# Nucleotide excision repair - Rubinisphaera brasiliensis
KEGG pathway pbs03420
Organism: Rubinisphaera brasiliensis (Prokaryotes > Bacteria > Planctomycetota > Rubinisphaera)
Genes are placed on KEGG's reference pathway by orthology. The organism may not use every step.
Class: Genetic Information Processing > Replication and repair

Genes
Plabr_0835: transcription-repair coupling factor [K03723; EC 5.6.2.4]
Plabr_0018: UvrA family protein [K03701]
Plabr_3484: ABC transporter related protein [K03701]
Plabr_2821: ABC transporter related protein [K03701]
Plabr_4701: Excinuclease ABC subunit B [K03702]
Plabr_0383: excinuclease ABC C subunit domain protein [K03703]
Plabr_0705: DNA helicase II [K03657; EC 5.6.2.4]
Plabr_0799: ATP-dependent DNA helicase, Rep family [K03657; EC 5.6.2.4]
Plabr_2411: UvrD/REP helicase [K03657; EC 5.6.2.4]
Plabr_1439: DNA polymerase I [K02335; EC 2.7.7.7]
Plabr_4400: DNA ligase [K01972; EC 6.5.1.2]
